# Rplp2-ps1
Organism: Mus musculus (translated from human by orthology)
Evidence: text mining, prediction, high-throughput screens or automatic expansion of pathway diagrams; not curated as such by hand
Identifier: A0A5F8MPY2

Text-mined or predicted regulation:
- Csnk2a2 (Casein kinase II subunit alpha') acts on Rplp2-ps1 [NetworKIN; PMID 17570479]
- Transcription factors without a cited paper, each regulates transcription of Rplp2-ps1: Ctcf, E2f4, Tfap2c [PAZAR, DoRothEA confidence D]; Elk1 [HOCOMOCO, ReMap, DoRothEA confidence C]; Myc [ENCODE-proximal]; Six5, Smad5, Zfx [ReMap, DoRothEA confidence D]